A KEGG organism pathway
Organism: Yersinia similis (Prokaryotes > Bacteria > Enterobacteria > Yersinia)
Projected from a reference pathway through KEGG orthologs, so not all of it need apply to this organism.

[Reactions]
1-Hydroxymethylnaphthalene => 1-Naphthaldehyde. 1-Hydroxymethylnaphthalene + NAD+ <=> 1-Naphthaldehyde + NADH + H+ (R06917, EC 1.1.1.1). Catalysed by S-(hydroxymethyl)glutathione dehydrogenase / alcohol dehydrogenase: BF17_16935; acetaldehyde dehydrogenase / alcohol dehydrogenase: BF17_19575.
(2-Naphthyl)methanol => 2-Naphthaldehyde. (2-Naphthyl)methanol + NAD+ <=> 2-Naphthaldehyde + NADH + H+ (R06927, EC 1.1.1.1). Catalysed by S-(hydroxymethyl)glutathione dehydrogenase / alcohol dehydrogenase: BF17_16935; acetaldehyde dehydrogenase / alcohol dehydrogenase: BF17_19575.

This pathway is Naphthalene degradation - Yersinia similis.
KEGG pathway ysi00626
Class: Metabolism > Xenobiotics biodegradation and metabolism
